Organism: Liparis tanakae. Proteins placed by automatic annotation (unreviewed entries).

Sub-pathway: D-glyceraldehyde 3-phosphate and glycerone phosphate from D-glucose
Step 1 of 4: hexokinase (EC 2.7.1.1); glucokinase (EC 2.7.1.2). Genes: HK1_3 (EYF80_037153, A0A4Z2GIG5), HK2_2 (EYF80_033559, A0A4Z2GTW1)
  D-glucose + ATP = D-glucose 6-phosphate + ADP + H(+) [RHEA:17825]
  a D-hexose + ATP = a D-hexose 6-phosphate + ADP + H(+) [RHEA:22740]
Step 1 of 4: hexokinase (EC 2.7.1.1); glucokinase (EC 2.7.1.2). Genes: Hkdc1_0 (EYF80_037151, A0A4Z2GHG8), HK2_1 (EYF80_012131, A0A4Z2III9)
  D-glucose + ATP = D-glucose 6-phosphate + ADP + H(+) [RHEA:17825]
  a D-hexose + ATP = a D-hexose 6-phosphate + ADP + H(+) [RHEA:22740]
  D-fructose + ATP = D-fructose 6-phosphate + ADP + H(+) [RHEA:16125]
Step 2 of 4: glucose-6-phosphate isomerase (EC 5.3.1.9). Genes: GPI_0 (EYF80_031261, A0A4Z2GYK8), GPI_1 (EYF80_021422, A0A4Z2HRA7)
  alpha-D-glucose 6-phosphate = beta-D-fructose 6-phosphate [RHEA:11816]
Step 3 of 4: 6-phosphofructokinase (EC 2.7.1.11). Genes: PFKL_0 (EYF80_063435, A0A4Z2ECE0), PFKL_1 (EYF80_059201, A0A4Z2EPA5), PFKP_1 (EYF80_026234, A0A4Z2HFK1), Pfkp (EYF80_022816, A0A4Z2HLY1), PFKM (EYF80_008450, A0A4Z2IV50), PFKL_2 (EYF80_005151, A0A4Z2J3D9)
  beta-D-fructose 6-phosphate + ATP = beta-D-fructose 1,6-bisphosphate + ADP + H(+) [RHEA:16109]
Step 4 of 4: fructose-bisphosphate aldolase (EC 4.1.2.13). Genes: ALDOA (EYF80_035491, A0A4Z2GN80), aldob (EYF80_019230, A0A4Z2HYT7)
  beta-D-fructose 1,6-bisphosphate = D-glyceraldehyde 3-phosphate + dihydroxyacetone phosphate [RHEA:14729]

Sub-pathway: D-glyceraldehyde 3-phosphate from glycerone phosphate
Step 1 of 1: triose-phosphate isomerase (EC 5.3.1.1); methylglyoxal synthase (EC 4.2.3.3). Genes: tpi1b (EYF80_035242, A0A4Z2GMJ9)
  D-glyceraldehyde 3-phosphate = dihydroxyacetone phosphate [RHEA:18585]
  dihydroxyacetone phosphate = methylglyoxal + phosphate [RHEA:17937]

Sub-pathway: pyruvate from D-glyceraldehyde 3-phosphate
Step 1 of 5: glyceraldehyde-3-phosphate dehydrogenase (phosphorylating) (EC 1.2.1.12); glyceraldehyde-3-phosphate dehydrogenase (NAD(P)(+)) (phosphorylating) (EC 1.2.1.59). Genes: gapdh_1 (EYF80_037880, A0A4Z2GEV8)
  D-glyceraldehyde 3-phosphate + phosphate + NAD(+) = (2R)-3-phospho-glyceroyl phosphate + NADH + H(+) [RHEA:10300]
  S-nitroso-L-cysteinyl-[GAPDH] + L-cysteinyl-[protein] = L-cysteinyl-[GAPDH] + S-nitroso-L-cysteinyl-[protein] [RHEA:66684]
Step 2 of 5: phosphoglycerate kinase (EC 2.7.2.3). Genes: Pgk1 (EYF80_027834, A0A4Z2H858)
  (2R)-3-phosphoglycerate + ATP = (2R)-3-phospho-glyceroyl phosphate + ADP [RHEA:14801]
Step 4 of 5: phosphopyruvate hydratase (EC 4.2.1.11). Genes: ENO3 (EYF80_060179, A0A4Z2EMR5), ENO1_0 (EYF80_006915, A0A4Z2IZU9)
  (2R)-2-phosphoglycerate = phosphoenolpyruvate + H2O [RHEA:10164]
Step 5 of 5: pyruvate kinase (EC 2.7.1.40). Genes: PKM_0 (EYF80_044572, A0A4Z2FVJ6), PKM_3 (EYF80_008644, A0A4Z2ITR8), PKM_2 (EYF80_007622, A0A4Z2IVR3)
  pyruvate + ATP = phosphoenolpyruvate + ADP + H(+) [RHEA:18157]

Not placed at a step:
Other members. Genes: ENO1_1 (EYF80_054160, A0A4Z2F5A6), SPTB_0 (EYF80_033245, A0A4Z2GT05), Eno1 (EYF80_005343, A0A4Z2J2C4)

Pathway: glycolysis (carbohydrate degradation) in Liparis tanakae.
